MapMan bin: Nutrient uptake > nitrogen assimilation > aspartate aminotransferase
Species: Davidia involucrata
Database: MapMan bin assignment (PLAZA 5.0)
Identifier: 25.1.6
Parent bin: Nutrient uptake > nitrogen assimilation

Genes assigned to this bin (7):
Dinv03422, Dinv06491, Dinv12375, Dinv14232, Dinv25305, Dinv30260, Dinv36650
